Organism: Lwoffella lincolnii. Proteins placed by automatic annotation (unreviewed entries).

Member: tRNA (guanine(46)-N(7))-methyltransferase (EC 2.1.1.33). Genes: trmB (B0682_00270, A0A1T0CK55)
  guanosine(46) in tRNA + S-adenosyl-L-methionine = N(7)-methylguanosine(46) in tRNA + S-adenosyl-L-homocysteine [RHEA:42708]

Pathway: N(7)-methylguanine-tRNA biosynthesis (trna modification) in Lwoffella lincolnii.
